TRNA-queuosine biosynthesis in Sphingomonas crocodyli

Class: tRNA modification. Proteins placed by automatic annotation (unreviewed entries).

Member: preQ1 synthase (EC 1.7.1.13). Genes: queF (EOD43_00210, A0A437M3W9)
  7-aminomethyl-7-carbaguanine + 2 NADP(+) = 7-cyano-7-carbaguanine + 2 NADPH + 3 H(+) [RHEA:13409]
Member: tRNA-guanosine(34) preQ1 transglycosylase (EC 2.4.2.29). Genes: tgt (EOD43_12775, A0A437MC08)
  7-aminomethyl-7-carbaguanine + guanosine(34) in tRNA = 7-aminomethyl-7-carbaguanosine(34) in tRNA + guanine [RHEA:24104]
Member: S-adenosylmethionine:tRNA ribosyltransferase-isomerase (EC 2.4.99.17). Genes: queA (EOD43_12795, A0A437MAJ6)
  7-aminomethyl-7-carbaguanosine(34) in tRNA + S-adenosyl-L-methionine = epoxyqueuosine(34) in tRNA + adenine + L-methionine + 2 H(+) [RHEA:32155]
Member: epoxyqueuosine reductase (EC 1.17.99.6). Genes: queG (EOD43_02355, A0A437M552)
  epoxyqueuosine(34) in tRNA + AH2 = queuosine(34) in tRNA + A + H2O [RHEA:32159]
